# beta-Lactam resistance - Streptomyces qaidamensis
KEGG pathway stsi01501
Organism: Streptomyces qaidamensis (Prokaryotes > Bacteria > Actinomycetota > Streptomyces)
Projected from a reference pathway through KEGG orthologs, so not all of it need apply to this organism.
Class: Human Diseases > Drug resistance: antimicrobial

## Interactions and regulation (reference wiring, genes placed by orthology)
Key: -> activation, -| inhibition, => induced expression, =| repressed expression, --- binding, -+- dissociation, ..> indirect effect, -/- lost interaction, ... state change.
A4E84_06140 [penP]/A4E84_21065 [penP] -| beta-Lactam antibiotics
beta-Lactam antibiotics -| A4E84_25965 [mrcA]; A4E84_13660 [mrdA]; A4E84_10790 [ftsI]
beta-Lactam antibiotics -> A4E84_26250 [oppA] group (A4E84_26250 [oppA], A4E84_26255 [oppB], A4E84_26260 [oppC], A4E84_26265 [oppD], A4E84_26270 [oppF]) (indirect effect)
beta-Lactam antibiotics -> A4E84_05150 [blaR1]/A4E84_23780 [blaR1]
A4E84_26250 [oppA] group -> A4E84_14555 [nagZ]/A4E84_26870 [nagZ] (indirect effect)

## Genes
A4E84_14555: beta-N-acetylhexosaminidase [K01207; EC 3.2.1.52]
A4E84_26870: sugar hydrolase [K01207; EC 3.2.1.52]
A4E84_26250: peptide ABC transporter substrate-binding protein [K15580]
A4E84_26255: ABC transporter permease [K15581]
A4E84_26260: peptide ABC transporter permease [K15582]
A4E84_26265: methionine ABC transporter ATP-binding protein [K15583]
A4E84_26270: peptide ABC transporter ATP-binding protein [K10823]
A4E84_05150: hypothetical protein [K02172]
A4E84_23780: hypothetical protein [K02172]
A4E84_06140: class A beta-lactamase [K17836; EC 3.5.2.6]
A4E84_21065: class A beta-lactamase [K17836; EC 3.5.2.6]
A4E84_25965: penicillin-binding protein [K05366; EC 2.4.99.28, 3.4.16.4]
A4E84_13660: penicillin-binding protein 2 [K05515; EC 3.4.16.4]
A4E84_10790: cell division protein [K03587; EC 3.4.16.4]
